Fatty acid biosynthesis in Rothia nasimurium

Class: Lipid metabolism. Proteins placed by automatic annotation (unreviewed entries).

Member: beta-ketoacyl-[acyl-carrier-protein] synthase III (EC 2.3.1.180). Genes: fabH (A7979_01360, A0A1Y1RQT8)
  malonyl-[ACP] + acetyl-CoA + H(+) = 3-oxobutanoyl-[ACP] + CO2 + CoA [RHEA:12080]
Member: 3-oxoacyl-[acyl-carrier-protein] reductase (EC 1.1.1.100). Genes: A7979_00030 (A0A1Y1RQ95)
  a (3R)-hydroxyacyl-[ACP] + NADP(+) = a 3-oxoacyl-[ACP] + NADPH + H(+) [RHEA:17397]
Member: beta-ketoacyl-[acyl-carrier-protein] synthase I (EC 2.3.1.41); beta-ketoacyl-[acyl-carrier-protein] synthase II (EC 2.3.1.179). Genes: A7979_01370 (A0A1Y1RQV3)
  a fatty acyl-[ACP] + malonyl-[ACP] + H(+) = a 3-oxoacyl-[ACP] + holo-[ACP] + CO2 [RHEA:22836]
  (9Z)-hexadecenoyl-[ACP] + malonyl-[ACP] + H(+) = 3-oxo-(11Z)-octadecenoyl-[ACP] + holo-[ACP] + CO2 [RHEA:55040]
Other members. Genes: acpP (A7979_01365, A0A1Y1RQU9), acpP (A7979_10170, A0A1Y1RRR0)
